Pathway: Lysine biosynthesis - Nitrospira moscoviensis
KEGG pathway nmv00300
Organism: Nitrospira moscoviensis (Prokaryotes > Bacteria > Nitrospirota > Nitrospira)
The steps and any description are KEGG's general ones. This genome's genes are matched to them by orthology.
Class: Metabolism > Amino acid metabolism

## Lysine biosynthesis, DAP aminotransferase pathway, aspartate => lysine (module M00527, complete in this genome)
1) L-Aspartate => 4-Phospho-L-aspartate. ATP + L-Aspartate <=> ADP + 4-Phospho-L-aspartate (R00480, EC 2.7.2.4). Catalysed by aspartate kinase: lysC (NITMOv2_4465).
2) 4-Phospho-L-aspartate => L-Aspartate 4-semialdehyde. L-Aspartate 4-semialdehyde + Orthophosphate + NADP+ <=> 4-Phospho-L-aspartate + NADPH + H+ (R02291, EC 1.2.1.11). Catalysed by aspartate-semialdehyde dehydrogenase: asd (NITMOv2_0862).
3) L-Aspartate 4-semialdehyde => (2S,4S)-4-Hydroxy-2,3,4,5-tetrahydrodipicolinate. L-Aspartate 4-semialdehyde + Pyruvate <=> (2S,4S)-4-Hydroxy-2,3,4,5-tetrahydrodipicolinate + H2O (R10147, EC 4.3.3.7). Catalysed by 4-hydroxy-tetrahydrodipicolinate synthase: dapA (NITMOv2_0406).
4) (2S,4S)-4-Hydroxy-2,3,4,5-tetrahydrodipicolinate => 2,3,4,5-Tetrahydrodipicolinate. 2,3,4,5-Tetrahydrodipicolinate + NAD+ + H2O <=> (2S,4S)-4-Hydroxy-2,3,4,5-tetrahydrodipicolinate + NADH + H+ (R04198, EC 1.17.1.8). Catalysed by 4-hydroxy-tetrahydrodipicolinate reductase: dapB (NITMOv2_0407). Alternatively: 2,3,4,5-Tetrahydrodipicolinate + NADP+ + H2O <=> (2S,4S)-4-Hydroxy-2,3,4,5-tetrahydrodipicolinate + NADPH + H+ (R04199, EC 1.17.1.8). Catalysed by 4-hydroxy-tetrahydrodipicolinate reductase: dapB.
5) 2,3,4,5-Tetrahydrodipicolinate <=> LL-2,6-Diaminoheptanedioate. LL-2,6-Diaminoheptanedioate + 2-Oxoglutarate <=> 2,3,4,5-Tetrahydrodipicolinate + L-Glutamate + H2O (R07613, EC 2.6.1.83). Catalysed by LL-diaminopimelate aminotransferase: dapL (NITMOv2_0420).
6) LL-2,6-Diaminoheptanedioate <=> meso-2,6-Diaminoheptanedioate (R02735, EC 5.1.1.7). Catalysed by diaminopimelate epimerase: dapF (NITMOv2_0523).
7) meso-2,6-Diaminoheptanedioate => L-Lysine. meso-2,6-Diaminoheptanedioate <=> L-Lysine + CO2 (R00451, EC 4.1.1.20). Catalysed by diaminopimelate decarboxylase: lysA (NITMOv2_0405), NITMOv2_3385.

## Further reactions
  N-Succinyl-2-L-amino-6-oxoheptanedioate <=> N-Succinyl-LL-2,6-diaminoheptanedioate. N-Succinyl-LL-2,6-diaminoheptanedioate + 2-Oxoglutarate <=> N-Succinyl-2-L-amino-6-oxoheptanedioate + L-Glutamate (R04475, EC 2.6.1.17). Catalysed by acetylornithine/N-succinyldiaminopimelate aminotransferase: argD (NITMOv2_0399).
  meso-2,6-Diaminoheptanedioate => UDP-N-acetylmuramoyl-L-alanyl-gamma-D-glutamyl-meso-2,6-diaminopimelate. ATP + UDP-N-acetylmuramoyl-L-alanyl-D-glutamate + meso-2,6-Diaminoheptanedioate <=> ADP + Orthophosphate + UDP-N-acetylmuramoyl-L-alanyl-gamma-D-glutamyl-meso-2,6-diaminopimelate (R02788, EC 6.3.2.13). Catalysed by UDP-N-acetylmuramoyl-L-alanyl-D-glutamate--2,6-diaminopimelate ligase: murE (NITMOv2_0617).
  UDP-N-acetylmuramoyl-L-alanyl-gamma-D-glutamyl-meso-2,6-diaminopimelate => UDP-N-acetylmuramoyl-L-alanyl-D-glutamyl-6-carboxy-L-lysyl-D-alanyl-D-alanine. ATP + UDP-N-acetylmuramoyl-L-alanyl-gamma-D-glutamyl-meso-2,6-diaminopimelate + D-Alanyl-D-alanine <=> ADP + Orthophosphate + UDP-N-acetylmuramoyl-L-alanyl-D-glutamyl-6-carboxy-L-lysyl-D-alanyl-D-alanine (R04617, EC 6.3.2.10). Catalysed by UDP-N-acetylmuramoyl-tripeptide--D-alanyl-D-alanine ligase: murF (NITMOv2_0618).
  L-Homoserine <=> L-Aspartate 4-semialdehyde. L-Homoserine + NAD+ <=> L-Aspartate 4-semialdehyde + NADH + H+ (R01773, EC 1.1.1.3). Catalysed by homoserine dehydrogenase: hom (NITMOv2_4468).
  L-Homoserine <=> L-Aspartate 4-semialdehyde. L-Homoserine + NADP+ <=> L-Aspartate 4-semialdehyde + NADPH + H+ (R01775, EC 1.1.1.3). Catalysed by homoserine dehydrogenase: hom.

## Modules complete in this genome
  Lysine biosynthesis, DAP aminotransferase pathway, aspartate => lysine (M00527)
